UDP-alpha-D-xylose biosynthesis in Rhizobium sophorae

Class: Nucleotide-sugar biosynthesis. Proteins placed by automatic annotation (unreviewed entries).

Other members. Genes: G9X64_12140 (A0A7Y3S5F2), G9X64_08440 (A0A7Y3WDZ3), G9X64_21745 (A0A7Y3WGN3)
